Organism: Vagococcus fessus. Proteins placed by automatic annotation (unreviewed entries).

Sub-pathway: 5-amino-1-(5-phospho-D-ribosyl)imidazole-4-carboxamide from 5-amino-1-(5-phospho-D-ribosyl)imidazole-4-carboxylate
Step 2 of 2: adenylosuccinate lyase (EC 4.3.2.2). Genes: CBF31_05470 (A0A430A7W7)
  N(6)-(1,2-dicarboxyethyl)-AMP = fumarate + AMP [RHEA:16853]
  (2S)-2-[5-amino-1-(5-phospho-beta-D-ribosyl)imidazole-4-carboxamido]succinate = 5-amino-1-(5-phospho-beta-D-ribosyl)imidazole-4-carboxamide + fumarate [RHEA:23920]

Pathway: IMP biosynthesis via de novo pathway (purine metabolism) in Vagococcus fessus.
